# Non-homologous end-joining - Marnyiella aurantia
KEGG pathway cbau03450
Organism: Marnyiella aurantia (Prokaryotes > Bacteria > Bacteroidota > Marnyiella)
Genes are placed on KEGG's reference pathway by orthology. The organism may not use every step.
Only part of this genome's gene assignments is listed here.
Class: Genetic Information Processing > Replication and repair

Nonhomologous end joining (NHEJ) eliminates DNA double-strand breaks (DSBs) by direct ligation. NHEJ involves binding of the KU heterodimer to double-stranded DNA ends, recruitment of DNA-PKcs (MRX complex in yeast), processing of ends, and recruitment of the DNA ligase IV (LIG4)-XRCC4 complex, which brings about ligation. A recent study shows that bacteria accomplish NHEJ using just two proteins (Ku and DNA ligase), whereas eukaryotes require many factors. NHEJ repairs DSBs at all stages of the cell cycle, bringing about the ligation of two DNA DSBs without the need for sequence homology, and so is error-prone.

## Genes
ligD (H1R16_00515): bifunctional non-homologous end joining protein LigD [K01971; EC 6.5.1.1]
ligD (H1R16_11785): bifunctional non-homologous end joining protein LigD [K01971; EC 6.5.1.1]
